# Cell wall organisation > hemicellulose > xylan > biosynthesis > galacturonosyltransferase

Organism: Lotus japonicus
Source: MapMan bin assignment (PLAZA 5.0)

Genes assigned to this bin (10):
- Lj5g0005384
- Lj4g0021009
- Lj5g0015435
- Lj2g0010217
- Lj1g0010272
- Lj2g0004504
- Lj2g0024470
- Lj4g0027078
- Lj5g0001096
- Lj2g0001652

Identifier: 21.2.2.1.1
Parent bin: Cell wall organisation > hemicellulose > xylan > biosynthesis
